Lipoprotein biosynthesis (N-acyl transfer) in Mycobacterium lacus

Class: Protein modification. Proteins placed by automatic annotation (unreviewed entries).

Member: apolipoprotein N-acyltransferase (EC 2.3.1.269). Genes: lnt (MLAC_22740, A0A1X1XY07), lnt (MLAC_20420, A0A1X1YXU7)
  N-terminal S-1,2-diacyl-sn-glyceryl-L-cysteinyl-[lipoprotein] + a glycerophospholipid = N-acyl-S-1,2-diacyl-sn-glyceryl-L-cysteinyl-[lipoprotein] + a 2-acyl-sn-glycero-3-phospholipid + H(+) [RHEA:48228]
